Translation factors in Sanguibacter keddieii DSM 10542

Genome GCF_000024925.1 (Actinomycetota); 11 of 21 orthologous groups present.

- TufA, Translation elongation factor EF-Tu, a GTPase (COG0050): SKED_RS14615 (WP_012867948.1, 396 aa)
- Pth, Peptidyl-tRNA hydrolase (COG0193; EC 3.1.1.29): SKED_RS14795 (WP_042439390.1, 199 aa)
  an N-acyl-L-alpha-aminoacyl-tRNA + H2O = an N-acyl-L-amino acid + a tRNA + H(+)
- PrfA, Protein chain release factor RF1 (COG0216): SKED_RS04850 (WP_012866010.1, 361 aa)
- Efp, Translation elongation factor P (EF-P)/translation initiation factor 5A (eIF-5A) (COG0231): SKED_RS08785 (WP_012866787.1, 187 aa)
- Tsf, Translation elongation factor EF-Ts (COG0264): SKED_RS11580 (WP_012867344.1, 279 aa)
- InfC, Translation initiation factor IF-3 (COG0290): SKED_RS11010 (WP_012867228.1, 329 aa)
- FusA, Translation elongation factor EF-G, a GTPase (COG0480): SKED_RS14620 (WP_012867949.1, 700 aa)
- InfB, Translation initiation factor IF-2, a GTPase (COG0532): SKED_RS11510 (WP_042438005.1, 953 aa)
- PrfB, Protein chain release factor PrfB (COG1186): SKED_RS12370 (WP_012867493.1, 372 aa), SKED_RS13885 (WP_012867801.1, 146 aa)
- eRF1, Peptide chain release factor 1 (eRF1) (COG1503): SKED_RS11940 (WP_012867417.1, 398 aa)
- PrfC, Peptide chain release factor RF-3 (COG4108): SKED_RS02970 (WP_012865637.1, 544 aa)
Not found in this genome: SUI1 (COG0023), InfA (COG0361), SUI2 (COG1093), GCD2 (COG1184), GCD7 (COG1601), TIF6 (COG1976), EFB1 (COG2092), SelB (COG3276), TEF1 (COG5256), GCD11 (COG5257)
